7-cyano-7-deazaguanine biosynthesis in Aeromonas sobria

Class: Purine metabolism. Proteins placed by automatic annotation (unreviewed entries).

Member: 6-carboxytetrahydropterin synthase (EC 4.1.2.50). Genes: CJP16_08290 (A0A2N3J242)
  7,8-dihydroneopterin 3'-triphosphate + H2O = 6-carboxy-5,6,7,8-tetrahydropterin + triphosphate + acetaldehyde + 2 H(+) [RHEA:27966]
Member: 7-carboxy-7-deazaguanine synthase (EC 4.3.99.3). Genes: queE (CJP16_09060, A0A2N3J0X2)
  6-carboxy-5,6,7,8-tetrahydropterin + H(+) = 7-carboxy-7-carbaguanine + NH4(+) [RHEA:27974]
Member: 7-cyano-7-deazaguanine synthase (EC 6.3.4.20). Genes: queC (CJP16_09055, A0A2N3J0V7)
  7-carboxy-7-carbaguanine + NH4(+) + 2 ATP = 7-cyano-7-carbaguanine + 2 AMP + 2 diphosphate + 2 H(+) [RHEA:27982]
